Protoheme biosynthesis in Stieleria marina

Class: Porphyrin-containing compound metabolism. Proteins placed by automatic annotation (unreviewed entries).

Sub-pathway: protoheme from protoporphyrin-IX
Step 1 of 1: protoporphyrin ferrochelatase (EC 4.98.1.1); coproporphyrin ferrochelatase (EC 4.99.1.9). Genes: hemH (K239x_40420, A0A517NY34)
  heme b + 2 H(+) = protoporphyrin IX + Fe(2+) [RHEA:22584]
  Fe-coproporphyrin III + 2 H(+) = coproporphyrin III + Fe(2+) [RHEA:49572]

Not placed at a step:
Member: coproporphyrinogen III oxidase (coproporphyrin-forming) (EC 1.3.3.15). Genes: hemY_1 (K239x_09790, A0A517NPI7), hemY_2 (K239x_15830, A0A517NRA2)
  coproporphyrinogen III + 3 O2 = coproporphyrin III + 3 H2O2 [RHEA:43436]
